EMBL GEMs Ilumatobacter coccineus YM16 304: Transport, Outer Membrane
Organism: Ilumatobacter coccineus YM16 304
14 reactions and 1 gene.
The model file names no subsystems; reactions are grouped by the subsystem or pathway that their identifiers have in BiGG, VMH, KEGG or MetaCyc, so a group may be only a fragment of its pathway.

reaction | equation | compartment | EC | gene rule | PMID
2OBUTtex: 2-oxobutanoate transport via diffusion (extracellular to periplasm) | 2-Oxobutanoate [extracellular space] ⇌ 2-Oxobutanoate [periplasm] | several | - | WP_015440360.1 | -
3MBtex: 3-methylbutanoic acid transport via diffusion (extracellular to periplasm) | 3-Methylbutanoic acid [extracellular space] ⇌ 3-Methylbutanoic acid [periplasm] | several | - | WP_015440360.1 | -
ADNtex: Adenosine transport via diffusion (extracellular to periplasm) | Adenosine [extracellular space] ⇌ Adenosine [periplasm] | several | - | - | -
ASO4tex: Arsenate transporter (extracellular to periplasm) | Arsenate [extracellular space] ⇌ Arsenate [periplasm] | several | - | WP_015440360.1 | -
BZALCtex: Benzyl alcohol transport via diffusion (extraorganism to periplasm) | Benzyl alcohol [periplasm] ⇌ Benzyl alcohol [extracellular space] | several | - | WP_015440360.1 | -
CATECHOLtex: Catechol transport via diffusion  extracellular to periplasm | Catechol [extracellular space] ⇌ Catechol [periplasm] | several | - | - | -
DCYTtex: Deoxycytidine transport via diffusion (extracellular to periplasm) | Deoxycytidine [extracellular space] ⇌ Deoxycytidine [periplasm] | several | - | - | -
GUAtex: Guanine transport via diffusion (extracellular to periplasm) | Guanine [extracellular space] ⇌ Guanine [periplasm] | several | - | WP_015440360.1 | -
HPAtex: 4-hydroxyphenylacetate transport via diffusion (extracellular to periplasm) | 4-Hydroxyphenylacetate [extracellular space] ⇌ 4-Hydroxyphenylacetate [periplasm] | several | - | - | -
IBTtex: Isobutyrate transport via diffusion (extracellular to periplasm) | Isobutyrate [extracellular space] ⇌ Isobutyrate [periplasm] | several | - | WP_015440360.1 | -
OXFOtex: Oxalate:Formate antiporter (extracellular to periplasm) | Oxalate [extracellular space] ⇌ Oxalate [periplasm] | several | - | WP_015440360.1 | -
PPOHtex: Propanol transport via diffusion (extracellular to periplasm) | 1-Propanol [extracellular space] ⇌ 1-Propanol [periplasm] | several | - | WP_015440360.1 | -
TOLtex: Toluene  outer membrane porin transport | Toluene [extracellular space] ⇌ Toluene [periplasm] | several | - | WP_015440360.1 | -
URItex: Uridine transport via diffusion (extracellular to periplasm) | Uridine [extracellular space] ⇌ Uridine [periplasm] | several | - | - | -